9925 (GEMsforTrophicLevels): Transport reactions (part 1 of 20)
Organism: Capra hircus
4160 reactions and 635 genes.

reaction | equation | compartment | EC | gene rule | PMID
HMR_7294 | glucosyl-(alpha-D-mannosyl)6-beta-D-mannosyl-diacetylchitobiosyl-L-asparagine (protein) [endoplasmic reticulum] -> glucosyl-(alpha-D-mannosyl)6-beta-D-mannosyl-diacetylchitobiosyl-L-asparagine (protein) [Golgi apparatus] | several | - | - | -
HMR_7295 | (alpha-D-Glucosyl)3-(alpha-D-mannosyl)8-beta-D-mannosyl-diacetylchitobiosyl-L-asparagine (protein) [endoplasmic reticulum] -> (alpha-D-Glucosyl)3-(alpha-D-mannosyl)8-beta-D-mannosyl-diacetylchitobiosyl-L-asparagine (protein) [Golgi apparatus] | several | - | - | -
HMR_7296 | (alpha-D-Glucosyl)2-(alpha-D-mannosyl)8-beta-D-mannosyl-diacetylchitobiosyl-L-asparagine (protein) [endoplasmic reticulum] -> (alpha-D-Glucosyl)2-(alpha-D-mannosyl)8-beta-D-mannosyl-diacetylchitobiosyl-L-asparagine (protein) [Golgi apparatus] | several | - | - | -
HMR_7297 | (alpha-D-Glucosyl)-(alpha-D-mannosyl)8-beta-D-mannosyl-diacetylchitobiosyl-L-asparagine (protein) [endoplasmic reticulum] -> (alpha-D-Glucosyl)-(alpha-D-mannosyl)8-beta-D-mannosyl-diacetylchitobiosyl-L-asparagine (protein) [Golgi apparatus] | several | - | - | -
HMR_7298 | glucosyl-(alpha-D-mannosyl)7-beta-D-mannosyl-diacetylchitobiosyl-L-asparagine, isoform B (protein) [endoplasmic reticulum] -> glucosyl-(alpha-D-mannosyl)7-beta-D-mannosyl-diacetylchitobiosyl-L-asparagine, isoform B (protein) [Golgi apparatus] | several | - | - | -
HMR_7299 | glucosyl-(alpha-D-mannosyl)7-beta-D-mannosyl-diacetylchitobiosyl-L-asparagine, isoform C (protein) [endoplasmic reticulum] -> glucosyl-(alpha-D-mannosyl)7-beta-D-mannosyl-diacetylchitobiosyl-L-asparagine, isoform C (protein) [Golgi apparatus] | several | - | - | -
HMR_7300 | (alpha-D-mannosyl)7-beta-D-mannosyl-diacetylchitobiosyl-L-asparagine, isoform B (protein) [endoplasmic reticulum] -> (alpha-D-mannosyl)7-beta-D-mannosyl-diacetylchitobiosyl-L-asparagine, isoform B (protein) [Golgi apparatus] | several | - | - | -
HMR_2514 | (4Z,7Z,10Z,13Z,16Z,19Z)-docosahexaenoyl-CoA [cytosol] <-> (4Z,7Z,10Z,13Z,16Z,19Z)-docosahexaenoyl-CoA [peroxisome] | several | - | - | -
HMR_2412 | (4Z,7Z,10Z,13Z,16Z)-docosapentaenoyl-CoA [cytosol] <-> (4Z,7Z,10Z,13Z,16Z)-docosapentaenoyl-CoA [peroxisome] | several | - | - | -
HMR_3106: HMR 3106 | acetyl-CoA [cytosol] <-> acetyl-CoA [peroxisome] | several | - | - | -
HMR_3481 | phytanoyl-CoA [cytosol] <-> phytanoyl-CoA [peroxisome] | several | - | SCP2 | -
HMR_3517 | 4(R),8-dimethyl-nonanoyl-CoA [cytosol] <-> 4(R),8-dimethyl-nonanoyl-CoA [peroxisome] | several | - | - | -
HMR_1619 | 3alpha,7alpha,12alpha-trihydroxy-5beta-cholestanate [cytosol] <-> 3alpha,7alpha,12alpha-trihydroxy-5beta-cholestanate [endoplasmic reticulum] | several | 6.2.1.7 | SLC27A5 or SLC27A2 | 12543708
HMR_1620: Cholate Coenzyme A Ligase | 3alpha,7alpha,12alpha-trihydroxy-5beta-cholestanate [cytosol] <-> 3alpha,7alpha,12alpha-trihydroxy-5beta-cholestanate [mitochondria] | several | 6.2.1.7 | SLC27A5 or SLC27A2 | 12543708
THCHOLSTOICtm: Lipid, Flip-Flop Intracellular Transport | 3alpha,7alpha,12alpha-trihydroxy-5beta-cholestanate [mitochondria] <-> 3alpha,7alpha,12alpha-trihydroxy-5beta-cholestanate [peroxisome] | several | 2.3.1.21 | - | 12840657
HMR_1623: HMR 1623 | 3alpha,7alpha,12alpha-trihydroxy-5beta-cholestanate [cytosol] <-> 3alpha,7alpha,12alpha-trihydroxy-5beta-cholestanate [peroxisome] | several | - | - | -
HMR_1622 | 3alpha,7alpha,12alpha-trihydroxy-5beta-cholestanate [cytosol] + ATP [cytosol] + H2O [cytosol] -> 3alpha,7alpha,12alpha-trihydroxy-5beta-cholestanate [peroxisome] + ADP [cytosol] + H+ [cytosol] + Pi [cytosol] | several | - | ABCD3 | 17173541
HMR_1629: 7Alpha-Hydroxycholest-4-En-3-One 12Alpha-Hydroxylase | 25(R)THCA-CoA [cytosol] <-> 25(R)THCA-CoA [peroxisome] | several | 1.14.13.95 | ENSCHIG00000025124 | 12543708
HMR_1630: 7Alpha-Hydroxycholest-4-En-3-One 12Alpha-Hydroxylase | 25(R)THCA-CoA [cytosol] <-> 25(R)THCA-CoA [mitochondria] | several | 1.14.13.95 | ENSCHIG00000025124 | 12543708
HMR_1631: 7Alpha-Hydroxycholest-4-En-3-One 12Alpha-Hydroxylase | 25(R)THCA-CoA [cytosol] <-> 25(R)THCA-CoA [endoplasmic reticulum] | several | 1.14.13.95 | ENSCHIG00000025124 | 12543708
r1014: Postulated Transport Reaction | 25(R)THCA-CoA [endoplasmic reticulum] + ATP [endoplasmic reticulum] + H2O [endoplasmic reticulum] -> 25(R)THCA-CoA [peroxisome] + ADP [endoplasmic reticulum] + H+ [endoplasmic reticulum] + Pi [endoplasmic reticulum] | several | - | - | 12543708, 17034878
HMR_1665: Cholate Coenzyme A Ligase | cholate [peroxisome] -> cholate [cytosol] | several | 6.2.1.7 | SLC27A5 or SLC27A2 | 12543708
HMR_1850 | cholate [cytosol] <-> cholate [endoplasmic reticulum] | several | - | - | 15975683
HMR_8658 | ATP [cytosol] + cholate [cytosol] + H2O [cytosol] -> ADP [cytosol] + cholate [extracellular] + H+ [cytosol] + Pi [cytosol] | several | - | ABCC3 or ABCB11 | -
HMR_8659 | cholate [extracellular] + HCO3- [cytosol] -> cholate [cytosol] + HCO3- [extracellular] | several | - | LOC102191590 or SLCO1A2 | -
HMR_1898 | glutathionyl-leukotriene C4 [cytosol] + HCO3- [cytosol] + noradrenaline [extracellular] <-> glutathionyl-leukotriene C4 [extracellular] + HCO3- [extracellular] + noradrenaline [cytosol] | several | - | LOC108635386 or LOC102191590 or LOC108635491 or SLCO1A2 | 14579113
HMR_1901 | glutathionyl-leukotriene C4 [cytosol] + HCO3- [cytosol] + serotonin [extracellular] <-> glutathionyl-leukotriene C4 [extracellular] + HCO3- [extracellular] + serotonin [cytosol] | several | - | LOC108635386 or LOC102191590 or LOC108635491 or SLCO1A2 | 14579113
HMR_1904 | acetylcholine [extracellular] + glutathionyl-leukotriene C4 [cytosol] + HCO3- [cytosol] <-> acetylcholine [cytosol] + glutathionyl-leukotriene C4 [extracellular] + HCO3- [extracellular] | several | - | LOC108635386 or LOC102191590 or LOC108635491 or SLCO1A2 | 14579113
HMR_1905 | acetylcholine [extracellular] + HCO3- [cytosol] + S-glutathionyl-2-4-dinitrobenzene [cytosol] <-> acetylcholine [cytosol] + HCO3- [extracellular] + S-glutathionyl-2-4-dinitrobenzene [extracellular] | several | - | LOC108635386 or LOC102191590 or LOC108635491 or SLCO1A2 | 14579113
HMR_1906 | acetylcholine [extracellular] + HCO3- [cytosol] + S-glutathionyl-ethacrynic acid [cytosol] <-> acetylcholine [cytosol] + HCO3- [extracellular] + S-glutathionyl-ethacrynic acid [extracellular] | several | - | LOC108635386 or LOC102191590 or LOC108635491 or SLCO1A2 | 14579113
HMR_6216 | acetylcholine [extracellular] + GSH [cytosol] + HCO3- [cytosol] <-> acetylcholine [cytosol] + GSH [extracellular] + HCO3- [extracellular] | several | - | LOC102191590 and SLCO1A2 | 14579113
HMR_6245 | acetylcholine [cytosol] <-> acetylcholine [extracellular] | several | - | SLC22A2 or LOC102183874 or SLC22A3 | 12883891
HMR_7681 | 3 acetylcholine [cytosol] + 2 ATP [cytosol] + 2 H2O [cytosol] -> 3 acetylcholine [extracellular] + 2 ADP [cytosol] + 2 H+ [cytosol] + 2 Pi [cytosol] | several | - | SLC18A3 | -
HMR_8363 | acetylcholine [cytosol] <-> acetylcholine [nucleus] | several | - | - | -
ACHVESSEC: Acetylcholine Secretion via Secretory Vesicle (ATP Driven) | acetylcholine [cytosol] + ATP [cytosol] + H2O [cytosol] -> acetylcholine [extracellular] + ADP [cytosol] + H+ [cytosol] + Pi [cytosol] | several | - | SLC18A3 | 12827358, 15383652
HMR_4436 | GSH [cytosol] + HCO3- [cytosol] + histamine [extracellular] <-> GSH [extracellular] + HCO3- [extracellular] + histamine [cytosol] | several | - | LOC102191590 and SLCO1A2 | 14579113
HMR_6060 | GSH [cytosol] + HCO3- [cytosol] + lithocholate [extracellular] <-> GSH [extracellular] + HCO3- [extracellular] + lithocholate [cytosol] | several | - | LOC102191590 and SLCO1A2 | 11076394, 11076396, 14579113
HMR_6061 | GSH [cytosol] + HCO3- [cytosol] + taurolithocholate [extracellular] <-> GSH [extracellular] + HCO3- [extracellular] + taurolithocholate [cytosol] | several | - | LOC102191590 and SLCO1A2 | 11076394, 11076396, 14579113
HMR_6062 | glycolithocholate [extracellular] + GSH [cytosol] + HCO3- [cytosol] <-> glycolithocholate [cytosol] + GSH [extracellular] + HCO3- [extracellular] | several | - | LOC102191590 and SLCO1A2 | 11076394, 11076396, 14579113
HMR_6074 | glutathionyl-leukotriene C4 [cytosol] + glycolithocholate [extracellular] + HCO3- [cytosol] <-> glutathionyl-leukotriene C4 [extracellular] + glycolithocholate [cytosol] + HCO3- [extracellular] | several | - | LOC102191590 and SLCO1A2 | 11076394, 11076396, 14579113
HMR_1907 | dopamine [extracellular] + glutathionyl-leukotriene C4 [cytosol] + HCO3- [cytosol] <-> dopamine [cytosol] + glutathionyl-leukotriene C4 [extracellular] + HCO3- [extracellular] | several | - | LOC108635386 or LOC102191590 or LOC108635491 or SLCO1A2 | 14579113
HMR_1908 | dopamine [extracellular] + HCO3- [cytosol] + S-glutathionyl-2-4-dinitrobenzene [cytosol] <-> dopamine [cytosol] + HCO3- [extracellular] + S-glutathionyl-2-4-dinitrobenzene [extracellular] | several | - | LOC108635386 or LOC102191590 or LOC108635491 or SLCO1A2 | 14579113
HMR_1909 | dopamine [extracellular] + HCO3- [cytosol] + S-glutathionyl-ethacrynic acid [cytosol] <-> dopamine [cytosol] + HCO3- [extracellular] + S-glutathionyl-ethacrynic acid [extracellular] | several | - | LOC108635386 or LOC102191590 or LOC108635491 or SLCO1A2 | 14579113
HMR_6217 | dopamine [extracellular] + GSH [cytosol] + HCO3- [cytosol] <-> dopamine [cytosol] + GSH [extracellular] + HCO3- [extracellular] | several | - | LOC102191590 and SLCO1A2 | 14579113
HMR_6732 | dopamine [cytosol] <-> dopamine [extracellular] | several | - | SLC22A2 or SLC29A4 or LOC102183874 or SLC22A3 | 12883891
HMR_6733 | dopamine [extracellular] + 2 Na+ [extracellular] -> dopamine [cytosol] + 2 Na+ [cytosol] | several | - | SLC6A3 or SLC6A2 | -
HMR_7636 | 2 ATP [cytosol] + 3 dopamine [cytosol] + 2 H2O [cytosol] -> 2 ADP [cytosol] + 3 dopamine [extracellular] + 2 H+ [cytosol] + 2 Pi [cytosol] | several | - | SLC18A1 or SLC18A2 | -
HMR_9614: HMR 9614 | dopamine [extracellular] + Na+ [extracellular] -> dopamine [cytosol] + Na+ [cytosol] | several | - | SLC6A3 | -
HMR_7760 | dopamine [cytosol] + H+ [inner mitochondria] -> dopamine [mitochondria] + H+ [mitochondria] | several | - | SLC29A4 | -
HMR_7761 | dopamine [cytosol] <-> dopamine [Golgi apparatus] | several | - | SLC29A4 | -
DOPAVESSEC: Secretion of Dopamine via Secretory Vesicle (ATP Driven) | ATP [cytosol] + dopamine [cytosol] + H2O [cytosol] -> ADP [cytosol] + dopamine [extracellular] + H+ [cytosol] + Pi [cytosol] | several | 2.1.1.6 | SLC18A1 or SLC18A2 | 12827358, 15383652
DOPAENT4tc: Dopa Transport by Ent4 | dopamine [extracellular] + H+ [extracellular] <-> dopamine [cytosol] + H+ [cytosol] | several | - | SLC29A4 | -
HMR_6063 | GSH [cytosol] + HCO3- [cytosol] + ursodeoxycholate [extracellular] <-> GSH [extracellular] + HCO3- [extracellular] + ursodeoxycholate [cytosol] | several | - | LOC102191590 and SLCO1A2 | 11076394, 11076396, 14579113
HMR_6064 | GSH [cytosol] + HCO3- [cytosol] + tauroursodeoxycholate [extracellular] <-> GSH [extracellular] + HCO3- [extracellular] + tauroursodeoxycholate [cytosol] | several | - | LOC102191590 and SLCO1A2 | 11076394, 11076396, 14579113
HMR_6065 | glycoursodeoxycholate [extracellular] + GSH [cytosol] + HCO3- [cytosol] <-> glycoursodeoxycholate [cytosol] + GSH [extracellular] + HCO3- [extracellular] | several | - | LOC102191590 and SLCO1A2 | 11076394, 11076396, 14579113
HMR_6083 | glutathionyl-leukotriene C4 [cytosol] + glycoursodeoxycholate [extracellular] + HCO3- [cytosol] <-> glutathionyl-leukotriene C4 [extracellular] + glycoursodeoxycholate [cytosol] + HCO3- [extracellular] | several | - | LOC102191590 and SLCO1A2 | 11076394, 11076396, 14579113
HMR_4433 | glutathionyl-leukotriene C4 [cytosol] + HCO3- [cytosol] + histamine [extracellular] <-> glutathionyl-leukotriene C4 [extracellular] + HCO3- [extracellular] + histamine [cytosol] | several | - | LOC102191590 and SLCO1A2 | 14579113
HMR_6068 | glutathionyl-leukotriene C4 [cytosol] + HCO3- [cytosol] + lithocholate [extracellular] <-> glutathionyl-leukotriene C4 [extracellular] + HCO3- [extracellular] + lithocholate [cytosol] | several | - | LOC102191590 and SLCO1A2 | 11076394, 11076396, 14579113
HMR_6071 | glutathionyl-leukotriene C4 [cytosol] + HCO3- [cytosol] + taurolithocholate [extracellular] <-> glutathionyl-leukotriene C4 [extracellular] + HCO3- [extracellular] + taurolithocholate [cytosol] | several | - | LOC102191590 and SLCO1A2 | 11076394, 11076396, 14579113
HMR_6077 | glutathionyl-leukotriene C4 [cytosol] + HCO3- [cytosol] + ursodeoxycholate [extracellular] <-> glutathionyl-leukotriene C4 [extracellular] + HCO3- [extracellular] + ursodeoxycholate [cytosol] | several | - | LOC102191590 and SLCO1A2 | 11076394, 11076396, 14579113
HMR_6080 | glutathionyl-leukotriene C4 [cytosol] + HCO3- [cytosol] + tauroursodeoxycholate [extracellular] <-> glutathionyl-leukotriene C4 [extracellular] + HCO3- [extracellular] + tauroursodeoxycholate [cytosol] | several | - | LOC102191590 and SLCO1A2 | 11076394, 11076396, 14579113
HMR_6086 | glutathionyl-leukotriene C4 [cytosol] + HCO3- [cytosol] + sulfoglycolithocholate [extracellular] <-> glutathionyl-leukotriene C4 [extracellular] + HCO3- [extracellular] + sulfoglycolithocholate [cytosol] | several | - | LOC102191590 and SLCO1A2 | 11076394, 11076396, 14579113
HMR_6089 | glutathionyl-leukotriene C4 [cytosol] + HCO3- [cytosol] + sulfotaurolithocholate [extracellular] <-> glutathionyl-leukotriene C4 [extracellular] + HCO3- [extracellular] + sulfotaurolithocholate [cytosol] | several | - | LOC102191590 and SLCO1A2 | 11076394, 11076396, 14579113
HMR_6092 | glutathionyl-leukotriene C4 [cytosol] + HCO3- [cytosol] + sulfochenodeoxycholate [extracellular] <-> glutathionyl-leukotriene C4 [extracellular] + HCO3- [extracellular] + sulfochenodeoxycholate [cytosol] | several | - | LOC102191590 and SLCO1A2 | 11076394, 11076396, 14579113
HMR_6108 | bilirubin [extracellular] + glutathionyl-leukotriene C4 [cytosol] + HCO3- [cytosol] <-> bilirubin [cytosol] + glutathionyl-leukotriene C4 [extracellular] + HCO3- [extracellular] | several | - | LOC102191590 and SLCO1A2 | 14579113, 11076396
HMR_6095 | bilirubin [extracellular] + GSH [cytosol] + HCO3- [cytosol] <-> bilirubin [cytosol] + GSH [extracellular] + HCO3- [extracellular] | several | - | LOC102191590 and SLCO1A2 | 11076394, 11076396, 14579113
HMR_6109 | bilirubin [extracellular] + HCO3- [cytosol] + S-glutathionyl-2-4-dinitrobenzene [cytosol] <-> bilirubin [cytosol] + HCO3- [extracellular] + S-glutathionyl-2-4-dinitrobenzene [extracellular] | several | - | LOC102191590 and SLCO1A2 | 14579113, 11076396
HMR_6110 | bilirubin [extracellular] + HCO3- [cytosol] + S-glutathionyl-ethacrynic acid [cytosol] <-> bilirubin [cytosol] + HCO3- [extracellular] + S-glutathionyl-ethacrynic acid [extracellular] | several | - | LOC102191590 and SLCO1A2 | 14579113, 11076396
HMR_4765 | bilirubin [cytosol] <-> bilirubin [endoplasmic reticulum] | several | - | - | 12883891, 12856180, 11023036, 1554704, 18021224, 4553030, 793184, 8725559, 8781017, 12739169
HMR_5004 | bilirubin [cytosol] + Na+ [cytosol] <-> bilirubin [endoplasmic reticulum] + Na+ [endoplasmic reticulum] | several | - | CP | 11023036, 1554704, 18021224, 4553030, 8725559
HMR_1899 | HCO3- [cytosol] + noradrenaline [extracellular] + S-glutathionyl-2-4-dinitrobenzene [cytosol] <-> HCO3- [extracellular] + noradrenaline [cytosol] + S-glutathionyl-2-4-dinitrobenzene [extracellular] | several | - | LOC108635386 or LOC102191590 or LOC108635491 or SLCO1A2 | 14579113
HMR_1900 | HCO3- [cytosol] + noradrenaline [extracellular] + S-glutathionyl-ethacrynic acid [cytosol] <-> HCO3- [extracellular] + noradrenaline [cytosol] + S-glutathionyl-ethacrynic acid [extracellular] | several | - | LOC108635386 or LOC102191590 or LOC108635491 or SLCO1A2 | 14579113
HMR_1902 | HCO3- [cytosol] + serotonin [extracellular] + S-glutathionyl-2-4-dinitrobenzene [cytosol] <-> HCO3- [extracellular] + serotonin [cytosol] + S-glutathionyl-2-4-dinitrobenzene [extracellular] | several | - | LOC108635386 or LOC102191590 or LOC108635491 or SLCO1A2 | 14579113
HMR_1903 | HCO3- [cytosol] + serotonin [extracellular] + S-glutathionyl-ethacrynic acid [cytosol] <-> HCO3- [extracellular] + serotonin [cytosol] + S-glutathionyl-ethacrynic acid [extracellular] | several | - | LOC108635386 or LOC102191590 or LOC108635491 or SLCO1A2 | 14579113
HMR_4434 | HCO3- [cytosol] + histamine [extracellular] + S-glutathionyl-2-4-dinitrobenzene [cytosol] <-> HCO3- [extracellular] + histamine [cytosol] + S-glutathionyl-2-4-dinitrobenzene [extracellular] | several | - | LOC102191590 and SLCO1A2 | 14579113
HMR_4435 | HCO3- [cytosol] + histamine [extracellular] + S-glutathionyl-ethacrynic acid [cytosol] <-> HCO3- [extracellular] + histamine [cytosol] + S-glutathionyl-ethacrynic acid [extracellular] | several | - | LOC102191590 and SLCO1A2 | 14579113
HMR_6066 | GSH [cytosol] + HCO3- [cytosol] + sulfoglycolithocholate [extracellular] <-> GSH [extracellular] + HCO3- [extracellular] + sulfoglycolithocholate [cytosol] | several | - | LOC102191590 and SLCO1A2 | 11076394, 11076396, 14579113
HMR_6067 | GSH [cytosol] + HCO3- [cytosol] + sulfotaurolithocholate [extracellular] <-> GSH [extracellular] + HCO3- [extracellular] + sulfotaurolithocholate [cytosol] | several | - | LOC102191590 and SLCO1A2 | 11076394, 11076396, 14579113
HMR_6097 | GSH [cytosol] + HCO3- [cytosol] + thyroxine [extracellular] <-> GSH [extracellular] + HCO3- [extracellular] + thyroxine [cytosol] | several | - | LOC102191590 and SLCO1A2 | 11076394, 11076396, 14579113
HMR_6099 | GSH [cytosol] + HCO3- [cytosol] + triiodothyronine [extracellular] <-> GSH [extracellular] + HCO3- [extracellular] + triiodothyronine [cytosol] | several | - | LOC102191590 and SLCO1A2 | 11076394, 11076396, 14579113
HMR_6100 | GSH [cytosol] + HCO3- [cytosol] + reverse triiodthyronine [extracellular] <-> GSH [extracellular] + HCO3- [extracellular] + reverse triiodthyronine [cytosol] | several | - | LOC102191590 and SLCO1A2 | 11076394, 11076396, 14579113
HMR_6102 | GSH [cytosol] + HCO3- [cytosol] + prostaglandin E2 [extracellular] <-> GSH [extracellular] + HCO3- [extracellular] + prostaglandin E2 [cytosol] | several | - | LOC102191590 and SLCO1A2 | 11076394, 11076396, 14579113
HMR_6103 | GSH [cytosol] + HCO3- [cytosol] + leukotriene C4 [extracellular] <-> GSH [extracellular] + HCO3- [extracellular] + leukotriene C4 [cytosol] | several | - | LOC102191590 | 11076394, 11076396, 14579113
HMR_6104 | bilirubin-bisglucuronoside [extracellular] + GSH [cytosol] + HCO3- [cytosol] <-> bilirubin-bisglucuronoside [cytosol] + GSH [extracellular] + HCO3- [extracellular] | several | - | LOC102191590 | 11076394, 11076396, 14579113
HMR_6136 | bilirubin-bisglucuronoside [extracellular] + glutathionyl-leukotriene C4 [cytosol] + HCO3- [cytosol] <-> bilirubin-bisglucuronoside [cytosol] + glutathionyl-leukotriene C4 [extracellular] + HCO3- [extracellular] | several | - | LOC102191590 | 14579113, 11076396
HMR_6137 | bilirubin-bisglucuronoside [extracellular] + HCO3- [cytosol] + S-glutathionyl-2-4-dinitrobenzene [cytosol] <-> bilirubin-bisglucuronoside [cytosol] + HCO3- [extracellular] + S-glutathionyl-2-4-dinitrobenzene [extracellular] | several | - | LOC102191590 | 14579113, 11076396
HMR_6138 | bilirubin-bisglucuronoside [extracellular] + HCO3- [cytosol] + S-glutathionyl-ethacrynic acid [cytosol] <-> bilirubin-bisglucuronoside [cytosol] + HCO3- [extracellular] + S-glutathionyl-ethacrynic acid [extracellular] | several | - | LOC102191590 | 14579113, 11076396
HMR_6250 | bilirubin-bisglucuronoside [cytosol] <-> bilirubin-bisglucuronoside [extracellular] | several | - | LOC102189282 or LOC102190857 | 12883891, 12856180, 11023036, 1554704, 18021224, 4553030, 793184, 8725559, 8781017, 12739169
HMR_8631 | bilirubin-bisglucuronoside [extracellular] + HCO3- [cytosol] -> bilirubin-bisglucuronoside [cytosol] + HCO3- [extracellular] | several | - | LOC102191590 | -
BILDGLCURtr: Glucuronidated Compound Transport | bilirubin-bisglucuronoside [cytosol] <-> bilirubin-bisglucuronoside [endoplasmic reticulum] | several | - | - | -
HMR_1895 | ATP [endoplasmic reticulum] + bilirubin-bisglucuronoside [endoplasmic reticulum] + H2O [endoplasmic reticulum] -> ADP [endoplasmic reticulum] + bilirubin-bisglucuronoside [extracellular] + H+ [endoplasmic reticulum] + Pi [endoplasmic reticulum] | several | - | ABCC1 or ABCC3 or ABCC2 | 16983557, 16847695
HMR_6069 | HCO3- [cytosol] + lithocholate [extracellular] + S-glutathionyl-2-4-dinitrobenzene [cytosol] <-> HCO3- [extracellular] + lithocholate [cytosol] + S-glutathionyl-2-4-dinitrobenzene [extracellular] | several | - | LOC102191590 and SLCO1A2 | 11076394, 11076396, 14579113
HMR_6070 | HCO3- [cytosol] + lithocholate [extracellular] + S-glutathionyl-ethacrynic acid [cytosol] <-> HCO3- [extracellular] + lithocholate [cytosol] + S-glutathionyl-ethacrynic acid [extracellular] | several | - | LOC102191590 and SLCO1A2 | 11076394, 11076396, 14579113
HMR_6072 | HCO3- [cytosol] + S-glutathionyl-2-4-dinitrobenzene [cytosol] + taurolithocholate [extracellular] <-> HCO3- [extracellular] + S-glutathionyl-2-4-dinitrobenzene [extracellular] + taurolithocholate [cytosol] | several | - | LOC102191590 and SLCO1A2 | 11076394, 11076396, 14579113
HMR_6073 | HCO3- [cytosol] + S-glutathionyl-ethacrynic acid [cytosol] + taurolithocholate [extracellular] <-> HCO3- [extracellular] + S-glutathionyl-ethacrynic acid [extracellular] + taurolithocholate [cytosol] | several | - | LOC102191590 and SLCO1A2 | 11076394, 11076396, 14579113
HMR_6075 | glycolithocholate [extracellular] + HCO3- [cytosol] + S-glutathionyl-2-4-dinitrobenzene [cytosol] <-> glycolithocholate [cytosol] + HCO3- [extracellular] + S-glutathionyl-2-4-dinitrobenzene [extracellular] | several | - | LOC102191590 and SLCO1A2 | 11076394, 11076396, 14579113
HMR_6076 | glycolithocholate [extracellular] + HCO3- [cytosol] + S-glutathionyl-ethacrynic acid [cytosol] <-> glycolithocholate [cytosol] + HCO3- [extracellular] + S-glutathionyl-ethacrynic acid [extracellular] | several | - | LOC102191590 and SLCO1A2 | 11076394, 11076396, 14579113
HMR_6078 | HCO3- [cytosol] + S-glutathionyl-2-4-dinitrobenzene [cytosol] + ursodeoxycholate [extracellular] <-> HCO3- [extracellular] + S-glutathionyl-2-4-dinitrobenzene [extracellular] + ursodeoxycholate [cytosol] | several | - | LOC102191590 and SLCO1A2 | 11076394, 11076396, 14579113
HMR_6079 | HCO3- [cytosol] + S-glutathionyl-ethacrynic acid [cytosol] + ursodeoxycholate [extracellular] <-> HCO3- [extracellular] + S-glutathionyl-ethacrynic acid [extracellular] + ursodeoxycholate [cytosol] | several | - | LOC102191590 and SLCO1A2 | 11076394, 11076396, 14579113
HMR_6081 | HCO3- [cytosol] + S-glutathionyl-2-4-dinitrobenzene [cytosol] + tauroursodeoxycholate [extracellular] <-> HCO3- [extracellular] + S-glutathionyl-2-4-dinitrobenzene [extracellular] + tauroursodeoxycholate [cytosol] | several | - | LOC102191590 and SLCO1A2 | 11076394, 11076396, 14579113
HMR_6082 | HCO3- [cytosol] + S-glutathionyl-ethacrynic acid [cytosol] + tauroursodeoxycholate [extracellular] <-> HCO3- [extracellular] + S-glutathionyl-ethacrynic acid [extracellular] + tauroursodeoxycholate [cytosol] | several | - | LOC102191590 and SLCO1A2 | 11076394, 11076396, 14579113
HMR_6084 | glycoursodeoxycholate [extracellular] + HCO3- [cytosol] + S-glutathionyl-2-4-dinitrobenzene [cytosol] <-> glycoursodeoxycholate [cytosol] + HCO3- [extracellular] + S-glutathionyl-2-4-dinitrobenzene [extracellular] | several | - | LOC102191590 and SLCO1A2 | 11076394, 11076396, 14579113
HMR_6085 | glycoursodeoxycholate [extracellular] + HCO3- [cytosol] + S-glutathionyl-ethacrynic acid [cytosol] <-> glycoursodeoxycholate [cytosol] + HCO3- [extracellular] + S-glutathionyl-ethacrynic acid [extracellular] | several | - | LOC102191590 and SLCO1A2 | 11076394, 11076396, 14579113
HMR_6087 | HCO3- [cytosol] + S-glutathionyl-2-4-dinitrobenzene [cytosol] + sulfoglycolithocholate [extracellular] <-> HCO3- [extracellular] + S-glutathionyl-2-4-dinitrobenzene [extracellular] + sulfoglycolithocholate [cytosol] | several | - | LOC102191590 and SLCO1A2 | 11076394, 11076396, 14579113
HMR_6088 | HCO3- [cytosol] + S-glutathionyl-ethacrynic acid [cytosol] + sulfoglycolithocholate [extracellular] <-> HCO3- [extracellular] + S-glutathionyl-ethacrynic acid [extracellular] + sulfoglycolithocholate [cytosol] | several | - | LOC102191590 and SLCO1A2 | 11076394, 11076396, 14579113
HMR_6090 | HCO3- [cytosol] + S-glutathionyl-2-4-dinitrobenzene [cytosol] + sulfotaurolithocholate [extracellular] <-> HCO3- [extracellular] + S-glutathionyl-2-4-dinitrobenzene [extracellular] + sulfotaurolithocholate [cytosol] | several | - | LOC102191590 and SLCO1A2 | 11076394, 11076396, 14579113
HMR_6091 | HCO3- [cytosol] + S-glutathionyl-ethacrynic acid [cytosol] + sulfotaurolithocholate [extracellular] <-> HCO3- [extracellular] + S-glutathionyl-ethacrynic acid [extracellular] + sulfotaurolithocholate [cytosol] | several | - | LOC102191590 and SLCO1A2 | 11076394, 11076396, 14579113
HMR_6093 | HCO3- [cytosol] + S-glutathionyl-2-4-dinitrobenzene [cytosol] + sulfochenodeoxycholate [extracellular] <-> HCO3- [extracellular] + S-glutathionyl-2-4-dinitrobenzene [extracellular] + sulfochenodeoxycholate [cytosol] | several | - | LOC102191590 and SLCO1A2 | 11076394, 11076396, 14579113
HMR_6094 | HCO3- [cytosol] + S-glutathionyl-ethacrynic acid [cytosol] + sulfochenodeoxycholate [extracellular] <-> HCO3- [extracellular] + S-glutathionyl-ethacrynic acid [extracellular] + sulfochenodeoxycholate [cytosol] | several | - | LOC102191590 and SLCO1A2 | 11076394, 11076396, 14579113
HMR_6105 | GSH [cytosol] + HCO3- [cytosol] + thromboxane B2 [extracellular] <-> GSH [extracellular] + HCO3- [extracellular] + thromboxane B2 [cytosol] | several | - | LOC102191590 | 11076394, 11076396, 14579113
HMR_6106 | GSH [cytosol] + HCO3- [cytosol] + leukotriene E4 [extracellular] <-> GSH [extracellular] + HCO3- [extracellular] + leukotriene E4 [cytosol] | several | - | LOC102191590 | 11076394, 11076396, 14579113
HMR_6107 | bilirubin-monoglucuronoside [extracellular] + GSH [cytosol] + HCO3- [cytosol] <-> bilirubin-monoglucuronoside [cytosol] + GSH [extracellular] + HCO3- [extracellular] | several | - | LOC102191590 | 11076394, 11076396, 14579113
HMR_6160 | bilirubin-monoglucuronoside [extracellular] + glutathionyl-leukotriene C4 [cytosol] + HCO3- [cytosol] <-> bilirubin-monoglucuronoside [cytosol] + glutathionyl-leukotriene C4 [extracellular] + HCO3- [extracellular] | several | - | LOC102191590 | 14579113, 11076396
HMR_6161 | bilirubin-monoglucuronoside [extracellular] + HCO3- [cytosol] + S-glutathionyl-2-4-dinitrobenzene [cytosol] <-> bilirubin-monoglucuronoside [cytosol] + HCO3- [extracellular] + S-glutathionyl-2-4-dinitrobenzene [extracellular] | several | - | LOC102191590 | 14579113, 11076396
HMR_6162 | bilirubin-monoglucuronoside [extracellular] + HCO3- [cytosol] + S-glutathionyl-ethacrynic acid [cytosol] <-> bilirubin-monoglucuronoside [cytosol] + HCO3- [extracellular] + S-glutathionyl-ethacrynic acid [extracellular] | several | - | LOC102191590 | 14579113, 11076396
HMR_6258 | bilirubin-monoglucuronoside [cytosol] <-> bilirubin-monoglucuronoside [extracellular] | several | - | LOC102189282 or LOC102190857 | 12883891, 12856180, 11023036, 1554704, 18021224, 4553030, 793184, 8725559, 8781017, 12739169
HMR_8632 | bilirubin-monoglucuronoside [extracellular] + HCO3- [cytosol] -> bilirubin-monoglucuronoside [cytosol] + HCO3- [extracellular] | several | - | LOC102191590 | -
HMR_8633 | ATP [cytosol] + bilirubin-monoglucuronoside [cytosol] + H2O [cytosol] -> ADP [cytosol] + bilirubin-monoglucuronoside [extracellular] + H+ [cytosol] + Pi [cytosol] | several | - | ABCC1 | -
BILGLCURtr: Glucuronidated Compound Transport | bilirubin-monoglucuronoside [cytosol] <-> bilirubin-monoglucuronoside [endoplasmic reticulum] | several | - | - | -
HMR_1897: HMR 1897 | ATP [endoplasmic reticulum] + bilirubin-monoglucuronoside [endoplasmic reticulum] + H2O [endoplasmic reticulum] -> ADP [endoplasmic reticulum] + bilirubin-monoglucuronoside [extracellular] + H+ [endoplasmic reticulum] + Pi [endoplasmic reticulum] | several | - | ABCC1 or ABCC2 | 16983557, 16847695
HMR_6111 | glutathionyl-leukotriene C4 [cytosol] + HCO3- [cytosol] + thyroxine [extracellular] <-> glutathionyl-leukotriene C4 [extracellular] + HCO3- [extracellular] + thyroxine [cytosol] | several | - | LOC102191590 and SLCO1A2 | 14579113, 11076396
HMR_6114 | glutathionyl-leukotriene C4 [cytosol] + HCO3- [cytosol] + triiodothyronine [extracellular] <-> glutathionyl-leukotriene C4 [extracellular] + HCO3- [extracellular] + triiodothyronine [cytosol] | several | - | LOC102191590 and SLCO1A2 | 14579113, 11076396
HMR_6117 | glutathionyl-leukotriene C4 [cytosol] + HCO3- [cytosol] + reverse triiodthyronine [extracellular] <-> glutathionyl-leukotriene C4 [extracellular] + HCO3- [extracellular] + reverse triiodthyronine [cytosol] | several | - | LOC102191590 and SLCO1A2 | 14579113, 11076396
HMR_6120 | glutathionyl-leukotriene C4 [cytosol] + HCO3- [cytosol] + prostaglandin E2 [extracellular] <-> glutathionyl-leukotriene C4 [extracellular] + HCO3- [extracellular] + prostaglandin E2 [cytosol] | several | - | LOC102191590 and SLCO1A2 | 14579113, 11076396
HMR_6123 | arachidonate [extracellular] + glutathionyl-leukotriene C4 [cytosol] + HCO3- [cytosol] <-> arachidonate [cytosol] + glutathionyl-leukotriene C4 [extracellular] + HCO3- [extracellular] | several | - | LOC102191590 | 14579113, 11076396
HMR_0411 | arachidonate [cytosol] + ATP [cytosol] + H2O [cytosol] -> ADP [cytosol] + arachidonate [extracellular] + H+ [cytosol] + Pi [cytosol] | several | - | ABCA1 | 16858612
HMR_0016: HMR 0016 | 0.0001 (10Z)-heptadecenoic acid + 0.0023 (11Z,14Z)-eicosadienoic acid + 0.0003 (11Z,14Z,17Z)-eicosatrienoic acid + 0.0002 (13Z)-eicosenoic acid + 0.003 (13Z)-octadecenoic acid + 0.0001 (13Z,16Z)-docosadienoic acid + 0.0001 (4Z,7Z,10Z,13Z,16Z)-DPA + 0.0001 (6Z,9Z)-octadecadienoic acid + 0.0001 (6Z,9Z,12Z,15Z,18Z)-TPA + 0.0001 (6Z,9Z,12Z,15Z,18Z,21Z)-THA + 0.0001 (7Z)-octadecenoic acid + 0.0004 (7Z)-tetradecenoic acid + 0.0023 (9E)-tetradecenoic acid + 0.0001 (9Z,12Z,15Z,18Z)-TTA + 0.0001 (9Z,12Z,15Z,18Z,21Z)-TPA + 0.0001 10,13,16,19-docosatetraenoic acid + 0.0001 10,13,16-docosatriynoic acid + 0.0001 12,15,18,21-tetracosatetraenoic acid + 0.0001 13,16,19-docosatrienoic acid + 0.0045 7-palmitoleic acid + 0.0002 8,11-eicosadienoic acid + 0.001 9-eicosenoic acid + 0.0037 9-heptadecylenic acid + 0.0008 adrenic acid + 0.0051 arachidonate + 0.0002 behenic acid + 0.0001 cerotic acid + 0.0001 cis-cetoleic acid + 0.0002 cis-erucic acid + 0.0046 cis-gondoic acid + 0.0204 cis-vaccenic acid + 0.0012 DHA + 0.0021 dihomo-gamma-linolenate + 0.0009 DPA + 0.0009 eicosanoate + 0.0001 elaidate + 0.0009 EPA + 0.0005 gamma-linolenate + 0.0001 henicosanoic acid + 0.0061 lauric acid + 0.0001 lignocerate + 0.1573 linoleate + 0.0073 linolenate + 0.0001 margaric acid + 0.0001 mead acid + 0.035 myristic acid + 0.0001 nervonic acid + 0.0001 nonadecylic acid + 0.383 oleate + 0.0004 omega-3-arachidonic acid + 0.2478 palmitate + 0.0395 palmitolate + 0.0039 pentadecylic acid + 0.0001 physeteric acid + 0.0613 stearate + 0.0001 stearidonic acid + 0.0001 tricosanoic acid + 0.0001 tridecylic acid + 0.0001 ximenic acid -> NEFA blood pool out | extracellular | - | - | -
HMR_0408 | arachidonate [extracellular] -> arachidonate [cytosol] | several | - | LOC100861279 or FABP6 or ENSCHIG00000013216 or LOC100860959 or FABP9 or FABP3 or FABP1 or LOC108633303 or FABP2 or ENSCHIG00000022320 or SLC27A3 or LOC102183983 or FABP7 or SLC27A6 or CD36 or SLC27A4 or SLC27A1 | 12883891, 12856180, 11023036, 1554704, 18021224, 4553030, 793184, 8725559, 8781017, 12739169
HMR_6124 | arachidonate [extracellular] + HCO3- [cytosol] + S-glutathionyl-2-4-dinitrobenzene [cytosol] <-> arachidonate [cytosol] + HCO3- [extracellular] + S-glutathionyl-2-4-dinitrobenzene [extracellular] | several | - | LOC102191590 | 14579113, 11076396
HMR_6125 | arachidonate [extracellular] + HCO3- [cytosol] + S-glutathionyl-ethacrynic acid [cytosol] <-> arachidonate [cytosol] + HCO3- [extracellular] + S-glutathionyl-ethacrynic acid [extracellular] | several | - | LOC102191590 | 14579113, 11076396
HMR_6218 | arachidonate [extracellular] + GSH [cytosol] + HCO3- [cytosol] <-> arachidonate [cytosol] + GSH [extracellular] + HCO3- [extracellular] | several | - | SLCO2A1 | 11076394, 11076396, 14579113
HMR_0984: HMR 0984 | arachidonate [cytosol] <-> arachidonate [nucleus] | several | - | - | -
ARACHDtr: Intracellular Transport | arachidonate [cytosol] <-> arachidonate [endoplasmic reticulum] | several | - | - | -
r2507: Utilized Transport | arachidonate [cytosol] + L-carnitine [endoplasmic reticulum] <-> arachidonate [endoplasmic reticulum] + L-carnitine [cytosol] | several | - | - | 17466261
HMR_8676 | L-carnitine [cytosol] <-> L-carnitine [extracellular] | several | - | SLC22A4 or SLC22A5 | -
HMR_8677 | L-carnitine [extracellular] + Na+ [extracellular] -> L-carnitine [cytosol] + Na+ [cytosol] | several | - | SLC22A16 or SLC22A15 or SLC22A5 | -
HMR_0158 | butyryl-CoA [mitochondria] + L-carnitine [cytosol] <-> butyryl-CoA [cytosol] + L-carnitine [mitochondria] | several | - | ENSCHIG00000000177 or ELOVL2 or PNPLA3 or ESCO2 or ELOVL5 or SLC33A1 or TAFAZZIN or LPCAT3 or LPCAT4 or AGPAT4 or ESCO1 or HYAL3 or LPGAT1 or AGPAT3 or MBOAT7 or EGFR or OXSM or ELOVL6 or MBOAT2 | 14598172, 6361812, 8132483
HMR_0157 | butyryl-CoA [cytosol] -> butyryl-CoA [mitochondria] | several | - | - | -
r2514m: Transport of Hexadecenoate (N-C16:1) via Carnitine Antiport, Mitochondrial | L-carnitine [mitochondria] + palmitolate [cytosol] <-> L-carnitine [cytosol] + palmitolate [mitochondria] | several | 2.7.1.91 | - | 22041191
HMR_2590 | L-carnitine [cytosol] -> L-carnitine [mitochondria] | several | - | SLC25A20 or SLC22A5 | 10460205, 1296165, 16288981, 17466261, 2199597, 6219439, 6361812, 8353366
HMR_3026 | L-carnitine [cytosol] <-> L-carnitine [peroxisome] | several | - | SLC22A5 | 10460205, 1296165, 16288981, 17466261, 2199597, 6219439, 6361812, 8353366
r0999: Facilitated Diffusion | L-carnitine [cytosol] + L-palmitoylcarnitine [peroxisome] <-> L-carnitine [peroxisome] + L-palmitoylcarnitine [cytosol] | several | - | - | 14598172, 1735445, 18406340, 1988962, 2351134, 2355017, 6361812, 7892212, 8132483
C4x: Esterification of Butyrylcoa to Butyrylcarnitine for Transport | butyryl-CoA + L-carnitine <-> CoA + O-butanoylcarnitine | peroxisome | - | CROT | 11356164
C4tcx: Transport of Bytyrylcarnitine from Peroxisomes | O-butanoylcarnitine [peroxisome] <-> O-butanoylcarnitine [cytosol] | several | - | SLC25A20 | -
C4tmc: Transport of Bytyrylcarnitine into Mitochondrial Matrix | O-butanoylcarnitine [cytosol] <-> O-butanoylcarnitine [mitochondria] | several | - | SLC25A20 | -
C4CRNtr: Transport of Butyryl Carnitine | O-butanoylcarnitine [extracellular] <-> O-butanoylcarnitine [cytosol] | several | - | - | -
C6COAt: Esterification of Of Hexanoylcoa for Transport into Cytosol | hexanoyl-CoA + L-carnitine <-> CoA + Hexanoyl Carnitine | peroxisome | - | CROT | -
C6CRNtcx: Transport of Hexanoylcarnitine into Cytosol | Hexanoyl Carnitine [peroxisome] <-> Hexanoyl Carnitine [cytosol] | several | - | SLC25A20 | -
C6CRNtr: Transport of Hexanoyl Carnitine | Hexanoyl Carnitine [extracellular] <-> Hexanoyl Carnitine [cytosol] | several | - | - | -
PMTCRNte: Transport of L-Palmitoylcarnitine | L-palmitoylcarnitine [cytosol] + Na+ [cytosol] -> Na+ [extracellular] + L-palmitoylcarnitine [extracellular] | several | - | SLC22A5 | -
PMTCRNtr: Transport of L-Palmitoylcarnitine | L-palmitoylcarnitine [extracellular] <-> L-palmitoylcarnitine [cytosol] | several | - | - | -
HMR_2777 | L-carnitine [cytosol] <-> L-carnitine [endoplasmic reticulum] | several | - | SLC22A5 | 10460205, 1296165, 16288981, 17466261, 2199597, 6219439, 6361812, 8353366
r2508: Utilized Transport | L-carnitine [endoplasmic reticulum] + palmitate [cytosol] <-> L-carnitine [cytosol] + palmitate [endoplasmic reticulum] | several | - | - | 17466261
CRNtHa: L-Carnitine Outward Transport (H+ Antiport) | H+ [extracellular] + L-carnitine [cytosol] -> H+ [cytosol] + L-carnitine [extracellular] | several | - | SLC22A4 | 12883891
r2514e: Transport of Hexadecenoate (N-C16:1) via Carnitine Antiport | L-carnitine [extracellular] + palmitolate [cytosol] <-> L-carnitine [cytosol] + palmitolate [extracellular] | several | 2.7.8.27 | - | 22041191
r1003: Facilitated Diffusion | L-carnitine [cytosol] + linoleic-carnitine [peroxisome] -> L-carnitine [peroxisome] + linoleic-carnitine [cytosol] | several | - | - | 14598172, 1735445, 18406340, 1988962, 2351134, 2355017, 6361812, 7892212, 8132483
LNLCCRNNAt: Transport of Linoleyl Carnitine, Sodium Symport | linoleic-carnitine [cytosol] + Na+ [cytosol] <-> Na+ [extracellular] + linoleic-carnitine [extracellular] | several | 3.1.1.4 | - | -
LNLCCRNtd: Transport of Linoleyl Carnitine, Diffusion | linoleic-carnitine [cytosol] <-> linoleic-carnitine [extracellular] | several | - | - | -
LNLCCRNtr: Transport of Linoleyl Carnitine | linoleic-carnitine [extracellular] <-> linoleic-carnitine [cytosol] | several | - | - | -
r1008: Facilitated Diffusion | L-carnitine [cytosol] + arachidonyl-carnitine [peroxisome] -> arachidonyl-carnitine [cytosol] + L-carnitine [peroxisome] | several | - | - | 14598172, 1735445, 18406340, 1988962, 2351134, 2355017, 6361812, 7892212, 8132483
r2509: Utilized Transport | L-carnitine [endoplasmic reticulum] + oleate [cytosol] <-> L-carnitine [cytosol] + oleate [endoplasmic reticulum] | several | - | - | 17466261